UMP biosynthesis via salvage pathway in Shewanella polaris

Class: Pyrimidine metabolism. Proteins placed by automatic annotation (unreviewed entries).

Sub-pathway: UMP from uridine
Step 1 of 1: uridine/cytidine kinase (EC 2.7.1.48). Genes: udk (FH971_11260, A0A4Y5YG80)
  cytidine + ATP = CMP + ADP + H(+) [RHEA:24674]
  uridine + ATP = UMP + ADP + H(+) [RHEA:16825]

Sub-pathway: uracil from uridine (phosphorylase route)
Step 1 of 1: uridine phosphorylase (EC 2.4.2.3); pyrimidine-nucleoside phosphorylase (EC 2.4.2.2). Genes: FH971_17640 (A0A4Y5YJH1)
  uridine + phosphate = alpha-D-ribose 1-phosphate + uracil [RHEA:24388]

Sub-pathway: UMP from uracil
Step 1 of 1: uracil phosphoribosyltransferase (EC 2.4.2.9). Genes: upp (FH971_12310, A0A4Y5YFW5)
  UMP + diphosphate = 5-phospho-alpha-D-ribose 1-diphosphate + uracil [RHEA:13017]
